Organism: Xiphophorus maculatus. Proteins placed by automatic annotation (unreviewed entries).

Member. Genes: ENSXMAG00000026556.1 (A0A3B5QAG8)
  1D-myo-inositol 3,4-bisphosphate + H2O = 1D-myo-inositol 3-phosphate + phosphate [RHEA:43388]
Member. Genes: ENSXMAG00000008270.2 (M4A1E4), ENSXMAG00000011512.2 (M4AAS3)
  1D-myo-inositol 3,4-bisphosphate + H2O = 1D-myo-inositol 3-phosphate + phosphate [RHEA:43388]
  1D-myo-inositol 1,3,4-trisphosphate + H2O = 1D-myo-inositol 1,3-bisphosphate + phosphate [RHEA:43392]
Member. Genes: ENSXMAG00000011512.2 (A0A3B5PRC2), ENSXMAG00000008270.2 (A0A3B5QJG2)
  1D-myo-inositol 1,3,4-trisphosphate + H2O = 1D-myo-inositol 1,3-bisphosphate + phosphate [RHEA:43392]
  1D-myo-inositol 3,4-bisphosphate + H2O = 1D-myo-inositol 3-phosphate + phosphate [RHEA:43388]

Pathway: phosphatidylinositol signaling pathway (signal transduction) in Xiphophorus maculatus.
